A KEGG organism pathway
Organism: Dyella terrae (Prokaryotes > Bacteria > other Gammaproteobacteria > Dyella)
Derived from the reference map by orthology, which does not show that the pathway is active here.

## Reactions
O-1-Alk-1-enyl-2-acyl-sn-glycero-3-phosphoethanolamine => 1-(1-Alkenyl)-sn-glycero-3-phosphoethanolamine. O-1-Alk-1-enyl-2-acyl-sn-glycero-3-phosphoethanolamine + H2O <=> 1-(1-Alkenyl)-sn-glycero-3-phosphoethanolamine + Carboxylate (R07379, EC 3.1.1.4). Catalysed by phospholipase A1/A2: DYST_04559.
O-1-Alk-1-enyl-2-acyl-sn-glycero-3-phosphoethanolamine => 1-Alkenyl-2-acylglycerol. O-1-Alk-1-enyl-2-acyl-sn-glycero-3-phosphoethanolamine + H2O <=> 1-Alkenyl-2-acylglycerol + Ethanolamine phosphate (R07381, EC 3.1.4.3). Catalysed by phospholipase C: DYST_01780, DYST_03042, DYST_04728.
1-Radyl-2-acyl-sn-glycero-3-phosphocholine => 1-Organyl-2-lyso-sn-glycero-3-phosphocholine. 1-Radyl-2-acyl-sn-glycero-3-phosphocholine + H2O <=> 1-Organyl-2-lyso-sn-glycero-3-phosphocholine + Carboxylate (R07387, EC 3.1.1.4). Catalysed by phospholipase A1/A2: DYST_04559.

The pathway described above: Ether lipid metabolism - Dyella terrae
KEGG pathway dta00565
Class: Metabolism > Lipid metabolism
